S-adenosyl-L-methionine biosynthesis in Cellulophaga lytica DSM 7489

Class: Amino-acid biosynthesis. Proteins placed by automatic annotation (unreviewed entries).

Sub-pathway: S-adenosyl-L-methionine from L-methionine
Step 1 of 1: methionine adenosyltransferase (EC 2.5.1.6). Genes: metK (Celly_1963, F0RD84)
  L-methionine + ATP + H2O = S-adenosyl-L-methionine + phosphate + diphosphate [RHEA:21080]
